Organism: Ruania alkalisoli. Proteins placed by automatic annotation (unreviewed entries).

Sub-pathway: L-homocysteine from S-adenosyl-L-homocysteine
Step 1 of 1: adenosylhomocysteinase (EC 3.13.2.1). Genes: ahcY (IM660_13880, A0A7M1SQB5)
  S-adenosyl-L-homocysteine + H2O = L-homocysteine + adenosine [RHEA:21708]

Pathway: L-homocysteine biosynthesis (amino-acid biosynthesis) in Ruania alkalisoli.
